Organism: Triticum dicoccoides

Inferred computationally, by protein orthology, from the curated rice pathway; names of forms and residue numbers follow that pathway's proteins.

Steps, following the curated links (steps without a link are placed after those that make their inputs):

Reaction 1: Xanthine dehydrogenase
Reaction: H2O + NAD+ [cytosol] + xanthine [cytosol] -> H+ [cytosol] + NADH [cytosol] + urate [cytosol]
Catalyst: Homologues of xanthine dehydrogenase [cytosol], xanthine dehydrogenase activity (EC 1.17.1.4)
Where:
  xanthine = 9H-xanthine
  urate = 7,9-dihydro-1H-purine-2,6,8(3H)-trione
  Homologues of xanthine dehydrogenase = any of TRIDC1AG027830, TRIDC1BG034230, TRIDC6BG016830
Next: step 2

Reaction 2: Urate oxidase
Reaction: H2O + O2 + urate [peroxisomal matrix] -> 5-hydroxyisouric acid [peroxisomal matrix] + H2O2 [peroxisomal matrix]
Catalyst: Homologues of uricase [peroxisomal matrix], urate oxidase activity (EC 1.7.3.3)
Where:
  Homologues of uricase = any of LOC119269687, LOC119277699
Next: step 3

Reaction 3: Hydroxyisourate hydrolase
Reaction: H2O + 5-hydroxyisouric acid [peroxisomal matrix] -> 5-hydroxy-2-oxo-4-ureido-2,5-dihydro-1H imidazole-5-carboxylate [peroxisomal matrix]
Catalyst: Homologues of Hydroxyisourate hydrolase [peroxisomal matrix], hydroxyisourate hydrolase activity (EC 3.5.2.17)
Where:
  Homologues of Hydroxyisourate hydrolase = any of LOC119290746, TRIDC4AG014250, TRIDC1BG071100

Reaction 4: IMP dehydrogenase
Reaction: H2O + NAD+ [plastid stroma] + IMP [plastid stroma] -> NADH [plastid stroma] + XMP [plastid stroma]
Catalyst: Homologues of CBS domain containing protein [plastid], IMP dehydrogenase activity (EC 1.1.1.205)
Where:
  XMP = 5'-xanthylate(2-)
  Homologues of CBS domain containing protein = any of TRIDC2AG052240, TRIDC3BG082920, LOC119282038

Reaction 5: IMP dehydrogenase
Reaction: H2O + NAD+ [peroxisomal matrix] + IMP [peroxisomal matrix] -> NADH [peroxisomal matrix] + XMP [peroxisomal matrix]
Catalyst: Homologues of CBS domain containing protein [peroxisomal matrix], IMP dehydrogenase activity (EC 1.1.1.205)

Members (13): LOC119269687, LOC119277699, LOC119282038, LOC119290746, LOC119312034, TRIDC1AG027830, TRIDC1BG034230, TRIDC1BG071100, TRIDC2AG052240, TRIDC3BG082920, TRIDC4AG014250, TRIDC5AG060290, TRIDC6BG016830

Pathway: Ureide biosynthesis
Plant Reactome R-TDI-1119407; GO: ureide biosynthetic process (GO:0010137)

Parent pathway: Nucleotide metabolism